# Ribosome - Leopardus geoffroyi (Geoffroy's cat)
KEGG pathway lgf03010
Organism: Leopardus geoffroyi (Geoffroy's cat) (Eukaryotes > Animals > Mammals > Carnivora)
Genes are placed on KEGG's reference pathway by orthology. The organism may not use every step.
Class: Genetic Information Processing > Translation

## Genes
* 123604758: 18S ribosomal RNA [K01979]
* 123604759: 18S ribosomal RNA [K01979]
* 123604761: 18S ribosomal RNA [K01979]
* 123604762: 18S ribosomal RNA [K01979]
* 123577566: 5S ribosomal RNA [K01981]
* 123577611: 5S ribosomal RNA [K01981]
* 123577614: 5S ribosomal RNA [K01981]
* 123592232: 5S ribosomal RNA [K01981]
* 123593882: 5S ribosomal RNA [K01981]
* 123595696: 5S ribosomal RNA [K01981]
* 123604764: 28S ribosomal RNA [K01982]
* 123604765: 28S ribosomal RNA [K01982]
* 123604766: 28S ribosomal RNA [K01982]
* 123600274: 5.8S ribosomal RNA [K01986]
* 123604707: 5.8S ribosomal RNA [K01986]
* 123604718: 5.8S ribosomal RNA [K01986]
* 123604793: 5.8S ribosomal RNA [K01986]
* 123604804: 5.8S ribosomal RNA [K01986]
* MRPL1 (123595808): (RefSeq) 39S ribosomal protein L1, mitochondrial isoform X1 [K02863]
* MRPL10 (123603546): (RefSeq) 39S ribosomal protein L10, mitochondrial isoform X1 [K02864]
* RPL10A (123609616): (RefSeq) 60S ribosomal protein L10a [K02865]
* RPL10L (123582281): (RefSeq) 60S ribosomal protein L10-like [K02866]
* 123586598: LOW QUALITY PROTEIN: uncharacterized protein LOC123586598 [K02866]
* RPL10 (123594041): (RefSeq) 60S ribosomal protein L10 isoform X1 [K02866]
* 123598177: 60S ribosomal protein L10-like [K02866]
* MRPL11 (123601953): (RefSeq) 39S ribosomal protein L11, mitochondrial isoform X1 [K02867]
* RPL11 (123599817): (RefSeq) 60S ribosomal protein L11 [K02868]
* 123581012: 60S ribosomal protein L12-like [K02870]
* 123582688: LOW QUALITY PROTEIN: 60S ribosomal protein L12-like [K02870]
* RPL12 (123592967): (RefSeq) 60S ribosomal protein L12 [K02870]
* 123609928: LOW QUALITY PROTEIN: 60S ribosomal protein L12-like [K02870]
* MRPL13 (123585535): (RefSeq) 39S ribosomal protein L13, mitochondrial isoform X1 [K02871]
* RPL13A (123578040): (RefSeq) 60S ribosomal protein L13a isoform X1 [K02872]
* RPL13 (123577793): (RefSeq) 60S ribosomal protein L13 isoform X1 [K02873]
* MRPL14 (123608434): (RefSeq) 39S ribosomal protein L14, mitochondrial [K02874]
* RPL14 (123575770): (RefSeq) 60S ribosomal protein L14 [K02875]
* MRPL15 (123586279): (RefSeq) 39S ribosomal protein L15, mitochondrial [K02876]
* RPL15 (123575692): (RefSeq) 60S ribosomal protein L15 [K02877]
* MRPL16 (123601745): (RefSeq) 39S ribosomal protein L16, mitochondrial [K02878]
* MRPL17 (123601305): (RefSeq) 39S ribosomal protein L17, mitochondrial [K02879]
* 123578577: 60S ribosomal protein L17-like [K02880]
* RPL17 (123587356): (RefSeq) 60S ribosomal protein L17 [K02880]
* 123599337: 60S ribosomal protein L17-like [K02880]
* 123599992: 60S ribosomal protein L17-like [K02880]
* 123603373: 60S ribosomal protein L17-like [K02880]
* 123607066: 60S ribosomal protein L17-like [K02880]
* MRPL18 (123609252): (RefSeq) 39S ribosomal protein L18, mitochondrial [K02881]
* RPL18A (123607395): (RefSeq) 60S ribosomal protein L18a [K02882]
* RPL18 (123578104): (RefSeq) 60S ribosomal protein L18 [K02883]
* MRPL19 (123581020): (RefSeq) 39S ribosomal protein L19, mitochondrial [K02884]
* RPL19 (123603583): (RefSeq) 60S ribosomal protein L19 isoform X1 [K02885]
* MRPL2 (123608405): (RefSeq) 39S ribosomal protein L2, mitochondrial [K02886]
* MRPL20 (123597018): (RefSeq) 39S ribosomal protein L20, mitochondrial [K02887]
* MRPL21 (123602044): (RefSeq) 39S ribosomal protein L21, mitochondrial [K02888]
* 123577286: 60S ribosomal protein L21-like [K02889]
* 123584054: 60S ribosomal protein L21-like [K02889]
* RPL21 (123590257): (RefSeq) 60S ribosomal protein L21 [K02889]
* 123592722: 60S ribosomal protein L21-like [K02889]
* 123593592: 60S ribosomal protein L21-like [K02889]
* 123610843: 60S ribosomal protein L21 [K02889]
* MRPL22 (123575711): (RefSeq) 39S ribosomal protein L22, mitochondrial isoform X1 [K02890]
* RPL22 (123597104): (RefSeq) 60S ribosomal protein L22 [K02891]
* RPL22L1 (123611257): (RefSeq) 60S ribosomal protein L22-like 1 isoform X1 [K02891]
* MRPL23 (123602098): (RefSeq) 39S ribosomal protein L23, mitochondrial [K02892]
* 123581163: LOW QUALITY PROTEIN: 60S ribosomal protein L23a-like [K02893]
* 123582276: 60S ribosomal protein L23a-like [K02893]
* 123585730: LOW QUALITY PROTEIN: 60S ribosomal protein L23a-like [K02893]
* 123585969: 60S ribosomal protein L23a-like [K02893]
* RPL23A (123603260): (RefSeq) 60S ribosomal protein L23a isoform X1 [K02893]
* RPL23 (123603577): (RefSeq) 60S ribosomal protein L23 [K02894]
* MRPL24 (123585898): (RefSeq) 39S ribosomal protein L24, mitochondrial [K02895]
* RSL24D1 (123582989): (RefSeq) probable ribosome biogenesis protein RLP24 [K02896]
* RPL24 (123610805): (RefSeq) 60S ribosomal protein L24 [K02896]
* 123592719: uncharacterized protein LOC123592719 [K02898]
* 123594463: 60S ribosomal protein L26-like [K02898]
* RPL26 (123604370): (RefSeq) 60S ribosomal protein L26 [K02898]
* RPL26L1 (123610517): (RefSeq) 60S ribosomal protein L26-like 1 [K02898]
* MRPL27 (123603470): (RefSeq) 39S ribosomal protein L27, mitochondrial isoform X1 [K02899]
* 123582472: 60S ribosomal protein L27a-like [K02900]
* 123583341: 60S ribosomal protein L27a-like [K02900]
* RPL27A (123601344): (RefSeq) 60S ribosomal protein L27a [K02900]
* 123598010: 60S ribosomal protein L27-like [K02901]
* RPL27 (123603769): (RefSeq) 60S ribosomal protein L27 [K02901]
* MRPL28 (123588871): (RefSeq) 39S ribosomal protein L28, mitochondrial [K02902]
* RPL28 (123578555): (RefSeq) 60S ribosomal protein L28 [K02903]
* 123593236: 60S ribosomal protein L28-like [K02903]
* 123594343: LOW QUALITY PROTEIN: uncharacterized protein LOC123594343 [K02903]
* 123596854: 60S ribosomal protein L28-like [K02903]
* 123601094: 60S ribosomal protein L28-like [K02903]
* 123586474: 60S ribosomal protein L29-like [K02905]
* 123591029: 60S ribosomal protein L29-like [K02905]
* 123599416: 60S ribosomal protein L29-like [K02905]
* RPL29 (123605700): (RefSeq) 60S ribosomal protein L29 [K02905]
* MRPL3 (123611568): (RefSeq) 39S ribosomal protein L3, mitochondrial isoform X1 [K02906]
* MRPL30 (123580667): (RefSeq) 39S ribosomal protein L30, mitochondrial isoform X1 [K02907]
* 123577827: 60S ribosomal protein L30-like [K02908]
* 123579149: 60S ribosomal protein L30-like [K02908]
* RPL30 (123585701): (RefSeq) 60S ribosomal protein L30 [K02908]
* 123587499: 60S ribosomal protein L30-like [K02908]
* 123593609: 60S ribosomal protein L30-like [K02908]
* 123601371: 60S ribosomal protein L30-like [K02908]
* 123607640: 60S ribosomal protein L30-like [K02908]
* 123578354: 60S ribosomal protein L31-like [K02910]
* RPL31 (123580652): (RefSeq) 60S ribosomal protein L31 [K02910]
* 123582703: 60S ribosomal protein L31-like [K02910]
* MRPL32 (123606236): (RefSeq) 39S ribosomal protein L32, mitochondrial [K02911]
* 123583737: 60S ribosomal protein L32-like [K02912]
* 123583971: 60S ribosomal protein L32-like [K02912]
* 123586277: 60S ribosomal protein L32-like [K02912]
* 123586757: 60S ribosomal protein L32-like [K02912]
* 123591297: 60S ribosomal protein L32-like [K02912]
* 123591867: 60S ribosomal protein L32-like [K02912]
* 123595214: 60S ribosomal protein L32-like [K02912]
* RPL32 (123606001): (RefSeq) 60S ribosomal protein L32 [K02912]
* 123606112: 60S ribosomal protein L32-like [K02912]
* MRPL33 (123581305): (RefSeq) 39S ribosomal protein L33, mitochondrial isoform X1 [K02913]
* MRPL34 (123605502): (RefSeq) 39S ribosomal protein L34, mitochondrial [K02914]
* RPL34 (123594186): (RefSeq) 60S ribosomal protein L34 [K02915]
* MRPL35 (123581074): (RefSeq) 39S ribosomal protein L35, mitochondrial isoform X1 [K02916]
* 123598319: 39S ribosomal protein L35, mitochondrial-like [K02916]
* 123578294: 60S ribosomal protein L35a-like [K02917]
* 123591085: 60S ribosomal protein L35a-like [K02917]
* 123596052: 60S ribosomal protein L35a [K02917]
* 123598616: 60S ribosomal protein L35a-like [K02917]
* 123606412: 60S ribosomal protein L35a-like [K02917]
* 123609393: 60S ribosomal protein L35a-like [K02917]
* RPL35A (123611010): (RefSeq) 60S ribosomal protein L35a [K02917]
* RPL35 (123592866): (RefSeq) 60S ribosomal protein L35 [K02918]
* MRPL36 (123579246): (RefSeq) 39S ribosomal protein L36, mitochondrial [K02919]
* RPL36 (123605171): (RefSeq) 60S ribosomal protein L36 [K02920]
* 123583575: LOW QUALITY PROTEIN: 60S ribosomal protein L37a-like [K02921]
* 123591526: 60S ribosomal protein L37a-like [K02921]
* 123594261: LOW QUALITY PROTEIN: 60S ribosomal protein L37a-like [K02921]
* RPL37A (123599439): (RefSeq) 60S ribosomal protein L37a isoform X1 [K02921]
* 123608042: 60S ribosomal protein L37a-like [K02921]
* RPL37 (123577336): (RefSeq) 60S ribosomal protein L37 [K02922]
* 123589480: 60S ribosomal protein L37-like [K02922]
* 123610959: 60S ribosomal protein L37-like [K02922]
* 123591268: 60S ribosomal protein L38 [K02923]
* 123596747: 60S ribosomal protein L38-like [K02923]
* RPL38 (123604585): (RefSeq) 60S ribosomal protein L38 [K02923]
* 123582301: LOW QUALITY PROTEIN: 60S ribosomal protein L39-like [K02924]
* 123583161: 60S ribosomal protein L39-like [K02924]
* 123587918: 60S ribosomal protein L39-like [K02924]
* RPL39 (123594655): (RefSeq) 60S ribosomal protein L39 [K02924]
* 123598329: 60S ribosomal protein L39-like [K02924]
* 123599180: 60S ribosomal protein L39-like [K02924]
* 123600029: LOW QUALITY PROTEIN: 60S ribosomal protein L39-like [K02924]
* 123607582: 60S ribosomal protein L39-like [K02924]
* 123609869: 60S ribosomal protein L39-like [K02924]
* RPL3L (123589767): (RefSeq) 60S ribosomal protein L3-like [K02925]
* RPL3 (123591372): (RefSeq) 60S ribosomal protein L3 [K02925]
* MRPL4 (123605263): (RefSeq) 39S ribosomal protein L4, mitochondrial [K02926]
* UBA52 (123607431): (RefSeq) ubiquitin-60S ribosomal protein L40 [K02927]
* 123578181: 60S ribosomal protein L36a-like [K02929]
* RPL36AL (123583793): (RefSeq) 60S ribosomal protein L36a-like [K02929]
* 123584144: 60S ribosomal protein L36a-like [K02929]
* 123586788: 60S ribosomal protein L36a-like [K02929]
* 123592548: 60S ribosomal protein L36a-like [K02929]
* 123594547: 60S ribosomal protein L36a-like [K02929]
* RPL4 (123582850): (RefSeq) 60S ribosomal protein L4 isoform X1 [K02930]
* RPL5 (123598238): (RefSeq) 60S ribosomal protein L5 isoform X1 [K02932]
* 123585202: 60S ribosomal protein L6-like [K02934]
* RPL6 (123588274): (RefSeq) 60S ribosomal protein L6 [K02934]
* 123592755: 60S ribosomal protein L6-like [K02934]
* 123596494: 60S ribosomal protein L6-like [K02934]
* MRPL12 (123604139): (RefSeq) 39S ribosomal protein L12, mitochondrial [K02935]
* RPL7A (123592440): (RefSeq) 60S ribosomal protein L7a [K02936]
* 123596394: uncharacterized protein LOC123596394 [K02936]
* RPL7 (123586059): (RefSeq) 60S ribosomal protein L7 isoform X1 [K02937]
* RPL8 (123586425): (RefSeq) 60S ribosomal protein L8 [K02938]
* MRPL9 (123598705): (RefSeq) 39S ribosomal protein L9, mitochondrial isoform X1 [K02939]
* RPL9 (123596505): (RefSeq) 60S ribosomal protein L9 [K02940]
* RPLP0 (123587993): (RefSeq) 60S acidic ribosomal protein P0 [K02941]
* RPLP1 (123582800): (RefSeq) 60S acidic ribosomal protein P1 [K02942]
* 123585740: 60S acidic ribosomal protein P1-like [K02942]
* 123608975: 60S acidic ribosomal protein P1-like [K02942]
* RPLP2 (123602125): (RefSeq) 60S acidic ribosomal protein P2 isoform X1 [K02943]
* MRPS10 (123608377): (RefSeq) 28S ribosomal protein S10, mitochondrial isoform X1 [K02946]
* RPS10 (123608273): (RefSeq) 40S ribosomal protein S10 [K02947]
* MRPS11 (123582491): (RefSeq) LOW QUALITY PROTEIN: 28S ribosomal protein S11, mitochondrial [K02948]
* RPS11 (123578041): (RefSeq) 40S ribosomal protein S11 [K02949]
* 123592161: 40S ribosomal protein S11-like [K02949]
* MRPS12 (123578980): (RefSeq) 28S ribosomal protein S12, mitochondrial [K02950]
* RPS12 (123609030): (RefSeq) 40S ribosomal protein S12 [K02951]
* RPS13 (123601430): (RefSeq) 40S ribosomal protein S13 isoform X1 [K02953]
* MRPS14 (123585054): (RefSeq) 28S ribosomal protein S14, mitochondrial isoform X1 [K02954]
* RPS14 (123576341): (RefSeq) 40S ribosomal protein S14 [K02955]
* 123599057: 40S ribosomal protein S14-like [K02955]
* MRPS15 (123597618): (RefSeq) 28S ribosomal protein S15, mitochondrial [K02956]
* 123582172: 40S ribosomal protein S15a-like [K02957]
* 123587830: 40S ribosomal protein S15a-like [K02957]
* RPS15A (123588798): (RefSeq) 40S ribosomal protein S15a [K02957]
* 123591151: 40S ribosomal protein S15a-like [K02957]
* 123603320: 40S ribosomal protein S15a-like [K02957]
* RPS15 (123605011): (RefSeq) 40S ribosomal protein S15 [K02958]
* MRPS16 (123577385): (RefSeq) 28S ribosomal protein S16, mitochondrial [K02959]
* RPS16 (123578965): (RefSeq) 40S ribosomal protein S16 [K02960]
* MRPS17 (123588741): (RefSeq) 28S ribosomal protein S17, mitochondrial isoform X1 [K02961]
* RPS17 (123582451): (RefSeq) 40S ribosomal protein S17 [K02962]
* 123589217: 40S ribosomal protein S17-like [K02962]
* 123591949: 40S ribosomal protein S17-like [K02962]
* MRPS18C (123595751): (RefSeq) 28S ribosomal protein S18c, mitochondrial isoform X1 [K02963]
* MRPS18A (123608427): (RefSeq) 39S ribosomal protein S18a, mitochondrial isoform X1 [K02963]
* RPS18 (123608238): (RefSeq) 40S ribosomal protein S18 isoform X1 [K02964]
* RPS19 (123578862): (RefSeq) 40S ribosomal protein S19 isoform X1 [K02966]
* MRPS2 (123592754): (RefSeq) 28S ribosomal protein S2, mitochondrial [K02967]
* RPS20 (123586239): (RefSeq) 40S ribosomal protein S20 isoform X1 [K02969]
* 123610949: 40S ribosomal protein S20-like [K02969]
* 123577480: 28S ribosomal protein S21, mitochondrial-like [K02970]
* MRPS21 (123598648): (RefSeq) 28S ribosomal protein S21, mitochondrial [K02970]
* RPS21 (123579903): (RefSeq) 40S ribosomal protein S21 [K02971]
* 123596010: 40S ribosomal protein S21-like [K02971]
* 123583203: 40S ribosomal protein S23-like [K02973]
* RPS23 (123607890): (RefSeq) 40S ribosomal protein S23 [K02973]
* RPS24 (123576658): (RefSeq) 40S ribosomal protein S24 isoform X1 [K02974]
* RPS25 (123600767): (RefSeq) 40S ribosomal protein S25 [K02975]
* RPS26 (123590885): (RefSeq) 40S ribosomal protein S26 [K02976]
* RPS27A (123580795): (RefSeq) ubiquitin-40S ribosomal protein S27a [K02977]
* RPS27L (123582903): (RefSeq) 40S ribosomal protein S27-like isoform X1 [K02978]
* 123585063: 40S ribosomal protein S27-like [K02978]
* 123586558: 40S ribosomal protein S27-like [K02978]
* RPS27 (123586696): (RefSeq) 40S ribosomal protein S27 [K02978]
* 123588851: 40S ribosomal protein S27-like [K02978]
* 123594633: 40S ribosomal protein S27-like [K02978]
* 123596079: 40S ribosomal protein S27-like [K02978]
* 123596725: 40S ribosomal protein S27-like [K02978]
* 123598855: 40S ribosomal protein S27-like [K02978]
* 123611378: 40S ribosomal protein S27-like [K02978]
* 123611623: 40S ribosomal protein S27-like isoform X1 [K02978]
* 123596753: 40S ribosomal protein S28-like [K02979]
* RPS28 (123605235): (RefSeq) 40S ribosomal protein S28 [K02979]
* 123582599: 40S ribosomal protein S29-like [K02980]
* RPS29 (123583787): (RefSeq) 40S ribosomal protein S29 [K02980]
* 123585735: 40S ribosomal protein S29-like [K02980]
* 123594482: LOW QUALITY PROTEIN: 40S ribosomal protein S29-like [K02980]
* 123603975: 40S ribosomal protein S29-like [K02980]
* 123605423: 40S ribosomal protein S29-like [K02980]
* 123611011: 40S ribosomal protein S29-like [K02980]
* RPS2 (123589768): (RefSeq) 40S ribosomal protein S2 [K02981]
* 123595741: 40S ribosomal protein S2-like [K02981]
* 123607205: LOW QUALITY PROTEIN: uncharacterized protein LOC123607205 [K02981]
* FAU (123601937): (RefSeq) ubiquitin-like protein fubi and ribosomal protein S30 isoform X1 [K02983]
* RPS3A (123591496): (RefSeq) 40S ribosomal protein S3a [K02984]
* 123608165: LOW QUALITY PROTEIN: 40S ribosomal protein S3a-like [K02984]
* RPS3 (123601155): (RefSeq) 40S ribosomal protein S3 [K02985]
* 123584839: 40S ribosomal protein S4-like [K02987]
* RPS4X (123594510): (RefSeq) 40S ribosomal protein S4, X isoform [K02987]
* 123609003: 40S ribosomal protein S4, X isoform-like [K02987]
* MRPS5 (123581155): (RefSeq) 28S ribosomal protein S5, mitochondrial isoform X1 [K02988]
* RPS5 (123577937): (RefSeq) 40S ribosomal protein S5 [K02989]
* MRPS6 (123610617): (RefSeq) 28S ribosomal protein S6, mitochondrial isoform X1 [K02990]
* 123580175: 40S ribosomal protein S6-like [K02991]
* RPS6 (123593481): (RefSeq) 40S ribosomal protein S6 [K02991]
* 123608766: LOW QUALITY PROTEIN: 40S ribosomal protein S6-like [K02991]
* MRPS7 (123604559): (RefSeq) 28S ribosomal protein S7, mitochondrial isoform X1 [K02992]
* RPS7 (123581666): (RefSeq) 40S ribosomal protein S7 isoform X1 [K02993]
* 123598274: 40S ribosomal protein S7-like [K02993]
* 123599758: 40S ribosomal protein S7-like [K02993]
* 123579769: 40S ribosomal protein S8-like [K02995]
* 123591184: 40S ribosomal protein S8-like [K02995]
* RPS8 (123597773): (RefSeq) 40S ribosomal protein S8 [K02995]
* MRPS9 (123580612): (RefSeq) 28S ribosomal protein S9, mitochondrial [K02996]
* RPS9 (123578613): (RefSeq) 40S ribosomal protein S9 [K02997]
* RPSA (123575785): (RefSeq) 40S ribosomal protein SA isoform X1 [K02998]
* 123594425: 40S ribosomal protein SA-like [K02998]
* RACK1 (123601258): guanine nucleotide-binding protein subunit beta-2-like 1 protein [K14753]
* MRPL58 (123604566): (RefSeq) peptidyl-tRNA hydrolase ICT1, mitochondrial isoform X1 [K15033; EC 3.1.1.29]
* MRPS18B (123609564): (RefSeq) 28S ribosomal protein S18b, mitochondrial [K16174]
* AURKAIP1 (123597017): (RefSeq) aurora kinase A-interacting protein [K16830]
* MRPS22 (123611500): (RefSeq) 28S ribosomal protein S22, mitochondrial [K17401]
* MRPS23 (123603406): (RefSeq) 28S ribosomal protein S23, mitochondrial isoform X1 [K17402]
* MRPS24 (123606134): (RefSeq) 28S ribosomal protein S24, mitochondrial isoform X1 [K17403]
* MRPS25 (123606016): (RefSeq) 28S ribosomal protein S25, mitochondrial [K17404]
* MRPS26 (123580428): (RefSeq) 28S ribosomal protein S26, mitochondrial [K17405]
* MRPS27 (123581037): (RefSeq) 28S ribosomal protein S27, mitochondrial isoform X1 [K17406]
* MRPS28 (123586004): (RefSeq) 28S ribosomal protein S28, mitochondrial isoform X1 [K17407]
* DAP3 (123585845): (RefSeq) 28S ribosomal protein S29, mitochondrial isoform X1 [K17408]
* MRPS30 (123576919): (RefSeq) 39S ribosomal protein S30, mitochondrial [K17409]
* MRPS31 (123596507): (RefSeq) 28S ribosomal protein S31, mitochondrial isoform X1 [K17410]
* MRPS33 (123606968): (RefSeq) 28S ribosomal protein S33, mitochondrial [K17411]
* MRPS34 (123589795): (RefSeq) 28S ribosomal protein S34, mitochondrial [K17412]
* MRPS35 (123590855): (RefSeq) 28S ribosomal protein S35, mitochondrial isoform X1 [K17413]
* KGD4 (123580811): (RefSeq) 28S ribosomal protein S36, mitochondrial [K17414]
* MRPL37 (123597923): (RefSeq) 39S ribosomal protein L37, mitochondrial [K17418]
* MRPL38 (123604030): (RefSeq) 39S ribosomal protein L38, mitochondrial isoform X1 [K17419]
* MRPL39 (123610681): (RefSeq) 39S ribosomal protein L39, mitochondrial isoform X1 [K17420]
* MRPL40 (123587973): (RefSeq) 39S ribosomal protein L40, mitochondrial isoform X1 [K17421]
* MRPL41 (123593268): (RefSeq) 39S ribosomal protein L41, mitochondrial [K17422]
* MRPL42 (123590131): (RefSeq) 39S ribosomal protein L42, mitochondrial isoform X1 [K17423]
* MRPL43 (123576969): (RefSeq) 39S ribosomal protein L43, mitochondrial [K17424]
* MRPL44 (123599544): (RefSeq) 39S ribosomal protein L44, mitochondrial [K17425; EC 3.1.26.-]
* MRPL45 (123603558): (RefSeq) 39S ribosomal protein L45, mitochondrial isoform X1 [K17426]
* MRPL46 (123582489): (RefSeq) 39S ribosomal protein L46, mitochondrial isoform X1 [K17427]
* MRPL47 (123611215): (RefSeq) 39S ribosomal protein L47, mitochondrial isoform X1 [K17428]
* MRPL48 (123600405): (RefSeq) 39S ribosomal protein L48, mitochondrial [K17429]
* MRPL49 (123601936): (RefSeq) 39S ribosomal protein L49, mitochondrial isoform X1 [K17430]
* MRPL50 (123593711): (RefSeq) 39S ribosomal protein L50, mitochondrial isoform X1 [K17431]
* MRPL51 (123590272): (RefSeq) 39S ribosomal protein L51, mitochondrial [K17432]
* MRPL52 (123583385): (RefSeq) 39S ribosomal protein L52, mitochondrial isoform X1 [K17433]
* MRPL53 (123580993): (RefSeq) 39S ribosomal protein L53, mitochondrial [K17434]
* MRPL54 (123605107): (RefSeq) 39S ribosomal protein L54, mitochondrial [K17435]
* MRPL55 (123601060): (RefSeq) 39S ribosomal protein L55, mitochondrial isoform X1 [K17436]
* PTCD3 (123581073): (RefSeq) pentatricopeptide repeat domain-containing protein 3, mitochondrial isoform X1 [K17659]
* ASQ87_gr02 (26130202): (RefSeq) 12S ribosomal RNA [K26191]
* ASQ87_gr01 (26130204): (RefSeq) 16S ribosomal RNA [K26192]
* CHCHD1 (123577403): (RefSeq) coiled-coil-helix-coiled-coil-helix domain-containing protein 1 [K27290]
* MRPL57 (123585532): (RefSeq) ribosomal protein 63, mitochondrial [K29076]
* GADD45GIP1 (123605354): (RefSeq) growth arrest and DNA damage-inducible proteins-interacting protein 1 [K29077]
